# Tyrosine metabolism - Halosimplex rubrum
KEGG pathway hrr00350
Organism: Halosimplex rubrum (Prokaryotes > Archaea > Methanobacteriota > Halosimplex)
Projected from a reference pathway through KEGG orthologs, so not all of it need apply to this organism.
Class: Metabolism > Amino acid metabolism

Reactions:
L-Tyrosine <=> 3-(4-Hydroxyphenyl)pyruvate. L-Tyrosine + 2-Oxoglutarate <=> 3-(4-Hydroxyphenyl)pyruvate + L-Glutamate (R00734, EC 2.6.1.1, 2.6.1.9). Catalysed by aspartate aminotransferase: HZS55_10520, HZS55_20615; histidinol-phosphate aminotransferase: HZS55_15285.
L-Tyrosine => Tyramine. L-Tyrosine <=> Tyramine + CO2 (R00736, EC 4.1.1.25). Catalysed by tyrosine decarboxylase / aspartate 1-decarboxylase: mfnA (HZS55_08855).
Succinate semialdehyde => Succinate. Succinate semialdehyde + NAD+ + H2O <=> Succinate + NADH + H+ (R00713, EC 1.2.1.16). Catalysed by succinate-semialdehyde dehydrogenase / glutarate-semialdehyde dehydrogenase: HZS55_16775, HZS55_18230.
Succinate semialdehyde => Succinate. Succinate semialdehyde + NADP+ + H2O <=> Succinate + NADPH + H+ (R00714, EC 1.2.1.16, 1.2.1.79). Catalysed by succinate-semialdehyde dehydrogenase / glutarate-semialdehyde dehydrogenase: HZS55_16775, HZS55_18230.
3,4-Dihydroxyphenylethyleneglycol <=> 3,4-Dihydroxymandelaldehyde. 3,4-Dihydroxyphenylethyleneglycol + NAD+ <=> 3,4-Dihydroxymandelaldehyde + NADH + H+ (R04880, EC 1.1.1.1). Catalysed by alcohol dehydrogenase: HZS55_03145, HZS55_15140.
